Protein processing in endoplasmic reticulum - Lates calcarifer (barramundi perch)
KEGG pathway lcf04141
Organism: Lates calcarifer (barramundi perch) (Eukaryotes > Animals > Fishes > other Teleostei)
The steps and any description are KEGG's general ones. This genome's genes are matched to them by orthology.
Class: Genetic Information Processing > Folding, sorting and degradation

Interactions and regulation (reference wiring, genes placed by orthology)
* Key: -> activation, -| inhibition, => induced expression, =| repressed expression, --- binding, -+- dissociation, ..> indirect effect, -/- lost interaction, ... state change.
* sec13/sec31a/sec31b --- sec23b group (sec23b, sec23a, sec24c, sec24b, sec24d, sec24a, 108892659 [SEC23]); sar1b/sar1ab/sar1aa
* preb -> sar1b/sar1ab/sar1aa
* ero1a/ero1b -> p4hb group (p4hb, pdia4, pdia6, txndc5, 108890068 [PDIA4])
* bcap31 --- the complex of ssr2 group (ssr2, ssr3, ssr4, 108874259 [SSR1], 108884985 [SSR1], 108898939 [SSR1]) + sec61b group (sec61b, sec61g, 108885629 [SEC61A], 108889844 [SEC61A])
* svip -| ubxn2a/nsfl1c; nploc4
* svip --- vcp/zgc:136908
* ubxn2a/nsfl1c --- vcp/zgc:136908
* nploc4 --- vcp/zgc:136908; ufd1l
* eif2ak3 -> eif2s1b (phosphorylation)
* eif2ak3 -> nfe2/nfe2l2a
* eif2s1b -> atf4b/atf4a
* atf4b/atf4a -> ddit3
* ddit3 -| bcl2b/108890128 [BCL2]
* nfe2/nfe2l2a -> ddit3
* wfs1b/wfs1a -| atf6/atf6b
* atf6/atf6b -> ddit3
* ern1/ern2 -> traf2b/traf2a/108895456 [TRAF2]; xbp1
* traf2b/traf2a/108895456 [TRAF2] -> map3k5/si:ch211-1i11.3
* map3k5/si:ch211-1i11.3 -> map2k7
* map2k7 -> mapk8b group (mapk8b, mapk10, mapk8a, mapk9)
* xbp1 -> ddit3
* bcl2b/108890128 [BCL2] -| 108874378 [BAX] group (108874378 [BAX], zgc:153993, 108898556 [BAX], 108900795 [BAX])
* 108874378 [BAX] group -> capn1 group (capn1, capn8, 108877119 [CAPN1], 108882288 [CAPN1], 108893145 [CAPN1], 108893472 [CAPN1], 108894122 [CAPN1], 108894126 [CAPN1], 108897989 [CAPN1], 108877132 [CAPN2], 108882289 [CAPN2])

Genes
* ost4 (108898074): dolichyl-diphosphooligosaccharide---protein glycosyltransferase subunit 4 [K00730]
* mogs (108896565): mannosyl-oligosaccharide glucosidase [K01228; EC 3.2.1.106]
* man1a2 (108872812): mannosyl-oligosaccharide 1,2-alpha-mannosidase IB [K01230; EC 3.2.1.113]
* man1a1 (108885258): mannosyl-oligosaccharide 1,2-alpha-mannosidase IA [K01230; EC 3.2.1.113]
* 108899472: mannosyl-oligosaccharide 1,2-alpha-mannosidase IA isoform X3 [K01230; EC 3.2.1.113]
* 108877119: calpain-1 catalytic subunit [K01367; EC 3.4.22.52]
* 108882288: calpain-1 catalytic subunit [K01367; EC 3.4.22.52]
* capn1 (108883663): calpain-1 catalytic subunit [K01367; EC 3.4.22.52]
* 108893145: calpain-1 catalytic subunit [K01367; EC 3.4.22.52]
* 108893472: calpain-1 catalytic subunit isoform X2 [K01367; EC 3.4.22.52]
* 108894122: LOW QUALITY PROTEIN: calpain-1 catalytic subunit-like [K01367; EC 3.4.22.52]
* 108894126: calpain-1 catalytic subunit-like [K01367; EC 3.4.22.52]
* 108897989: calpain-1 catalytic subunit isoform X3 [K01367; EC 3.4.22.52]
* 108900255: LOW QUALITY PROTEIN: peptide-N(4)-(N-acetyl-beta-glucosaminyl)asparagine amidase-like [K01456; EC 3.5.1.52]
* 108874378: apoptosis regulator BAX-like isoform X1 [K02159]
* zgc:153993 (108880508): apoptosis regulator BAX [K02159]
* 108898556: apoptosis regulator BAX isoform X1 [K02159]
* 108900795: apoptosis regulator BAX [K02159]
* bcl2b (108883441): apoptosis regulator Bcl-2 isoform X1 [K02161]
* 108890128: apoptosis regulator Bcl-2 isoform X1 [K02161]
* skp1 (108893670): S-phase kinase-associated protein 1 [K03094]
* traf2b (108874450): TNF receptor-associated factor 2 [K03173; EC 2.3.2.27]
* traf2a (108878507): TNF receptor-associated factor 2 isoform X1 [K03173; EC 2.3.2.27]
* 108895456: TNF receptor-associated factor 2 [K03173; EC 2.3.2.27]
* eif2s1b (108873467): LOW QUALITY PROTEIN: eukaryotic translation initiation factor 2 subunit 1b [K03237]
* hspa1b (108876426): heat shock 70 kDa protein-like [K03283]
* 108877984: heat shock 70 kDa protein 1 [K03283]
* hsc70 (108890440): heat shock cognate 71 kDa protein [K03283]
* 108892190: heat shock 70 kDa protein 1 [K03283]
* 108892212: heat shock 70 kDa protein 1-like [K03283]
* hspa8 (108893338): LOW QUALITY PROTEIN: heat shock cognate 70 kDa protein [K03283]
* 108899774: heat shock cognate 71 kDa protein [K03283]
* 127138925: heat shock 70 kDa protein 1-like [K03283]
* 108885000: cullin-1 [K03347]
* 108877132: calpain-2 catalytic subunit isoform X1 [K03853; EC 3.4.22.53]
* capn8 (108877133): calpain-2 catalytic subunit [K03853; EC 3.4.22.53]
* 108882289: LOW QUALITY PROTEIN: calpain-2 catalytic subunit [K03853; EC 3.4.22.53]
* rbx1 (108877581): E3 ubiquitin-protein ligase RBX1 [K03868; EC 2.3.2.32]
* hsp90ab1 (108873465): heat shock protein HSP 90-beta isoform X1 [K04079]
* hsp90aa1.1 (108896797): heat shock protein HSP 90-alpha 1 isoform X3 [K04079]
* atf4b (108877649): cyclic AMP-dependent transcription factor ATF-4 [K04374]
* atf4a (108889058): cyclic AMP-dependent transcription factor ATF-4 [K04374]
* map3k5 (108888903): mitogen-activated protein kinase kinase kinase 5 [K04426; EC 2.7.11.25]
* si:ch211-1i11.3 (108899499): mitogen-activated protein kinase kinase kinase 5 isoform X1 [K04426; EC 2.7.11.25]
* map2k7 (108875834): dual specificity mitogen-activated protein kinase kinase 7 isoform X1 [K04431; EC 2.7.12.2]
* mapk8b (108873059): mitogen-activated protein kinase 8 isoform X3 [K04440; EC 2.7.11.24]
* mapk10 (108874078): mitogen-activated protein kinase 10 isoform X1 [K04440; EC 2.7.11.24]
* mapk8a (108888287): mitogen-activated protein kinase 8 isoform X1 [K04440; EC 2.7.11.24]
* mapk9 (108899231): LOW QUALITY PROTEIN: mitogen-activated protein kinase 9 [K04440; EC 2.7.11.24]
* ddit3 (108884828): DNA damage-inducible transcript 3 [K04452]
* 108878251: ubiquilin-1 [K04523]
* 108897811: ubiquilin-4 [K04523]
* 108899477: ubiquilin-1 [K04523]
* ube2j2 (108884057): ubiquitin-conjugating enzyme E2 J2 [K04554; EC 2.3.2.23]
* ube2g2 (108895269): ubiquitin-conjugating enzyme E2 G2 [K04555; EC 2.3.2.23]
* prkn (108874357): E3 ubiquitin-protein ligase parkin isoform X3 [K04556; EC 2.3.2.31]
* 108891574: E3 ubiquitin-protein ligase parkin isoform X1 [K04556; EC 2.3.2.31]
* ssr4 (108876514): translocon-associated protein subunit delta [K04571]
* ganabb (108872581): neutral alpha-glucosidase AB isoform X1 [K05546; EC 3.2.1.207]
* nfe2 (108876472): transcription factor NF-E2 45 kDa subunit [K05638]
* nfe2l2a (108882979): nuclear factor erythroid 2-related factor 2a [K05638]
* 108873753: ubiquitin-conjugating enzyme E2 2 isoform X1 [K06689; EC 2.3.2.23]
* 108876623: ubiquitin-conjugating enzyme E2 D2 isoform X2 [K06689; EC 2.3.2.23]
* ube2d1b (108876816): ubiquitin-conjugating enzyme E2 D1b isoform X1 [K06689; EC 2.3.2.23]
* ube2d4 (108878670): ubiquitin-conjugating enzyme E2 D4 [K06689; EC 2.3.2.23]
* ube2d2 (108878677): ubiquitin-conjugating enzyme E2 D2 [K06689; EC 2.3.2.23]
* 108897366: ubiquitin-conjugating enzyme E2 D4 [K06689; EC 2.3.2.23]
* stt3b (108889079): dolichyl-diphosphooligosaccharide--protein glycosyltransferase subunit STT3B [K07151; EC 2.4.99.18]
* stt3a (108893455): dolichyl-diphosphooligosaccharide--protein glycosyltransferase subunit STT3A [K07151; EC 2.4.99.18]
* sec61g (108900787): protein transport protein Sec61 subunit gamma [K07342]
* mbtps2 (108885097): membrane-bound transcription factor site-2 protease [K07765; EC 3.4.24.85]
* sar1b (108893596): GTP-binding protein SAR1b [K07953; EC 3.6.5.-]
* sar1ab (108897269): secretion associated, Ras related GTPase 1Ab [K07953; EC 3.6.5.-]
* sar1aa (108899070): GTP-binding protein SAR1b [K07953; EC 3.6.5.-]
* 108873746: LOW QUALITY PROTEIN: calnexin-like [K08054]
* pdia3 (108889288): protein disulfide-isomerase A3 [K08056; EC 5.3.4.1]
* pdia8 (108889915): protein disulfide isomerase family A, member 8 [K08056; EC 5.3.4.1]
* calr (108881368): calreticulin [K08057]
* calr3b (108884180): calreticulin [K08057]
* calr3a (108896955): calreticulin [K08057]
* mbtps1 (108901908): membrane-bound transcription factor site-1 protease [K08653; EC 3.4.21.112]
* ern1 (108879603): LOW QUALITY PROTEIN: serine/threonine-protein kinase/endoribonuclease IRE1 [K08852; EC 2.7.11.1, 3.1.26.-]
* ern2 (108888453): serine/threonine-protein kinase/endoribonuclease IRE1 isoform X1 [K08852; EC 2.7.11.1, 3.1.26.-]
* eif2ak3 (108889157): eukaryotic translation initiation factor 2-alpha kinase 3 [K08860; EC 2.7.11.1]
* xbp1 (108901516): X box-binding protein 1 [K09027]
* atf6b (108891249): cyclic AMP-dependent transcription factor ATF-6 beta [K09049]
* atf6 (108877400): cyclic AMP-dependent transcription factor ATF-6 alpha [K09054]
* sec61b (108889642): protein transport protein Sec61 subunit beta [K09481]
* hspa4l (108892543): heat shock protein 110kDa [K09485]
* hyou1 (108893621): hypoxia up-regulated 1 [K09486]
* hsp90b1 (108888494): endoplasmin [K09487]
* hspa5 (108874458): LOW QUALITY PROTEIN: endoplasmic reticulum chaperone BiP [K09490; EC 5.6.1.10]
* dnaja1 (108896492): dnaJ homolog subfamily A member 1 [K09502]
* dnaja2b (108875168): LOW QUALITY PROTEIN: dnaJ homolog subfamily A member 2b [K09503]
* dnaja2a (108897721): dnaJ homolog subfamily A member 2a [K09503]
* dnajb1b (108885427): DnaJ homolog subfamily B member 1 [K09507]
* dnajb1a (108902678): DnaJ homolog subfamily B member 1 [K09507]
* dnajb2 (108880423): DnaJ homolog subfamily B member 2 [K09508]
* dnajb11 (108902500): DnaJ homolog subfamily B member 11 [K09517]
* dnajb12a (108897239): DnaJ homolog subfamily B member 12 [K09518]
* dnajb12b (108899000): DnaJ homolog subfamily B member 12 [K09518]
* dnajc1 (108884953): DnaJ homolog subfamily C member 1 [K09521]
* dnajc3a (108881508): DnaJ homolog subfamily C member 3 [K09523]
* dnajc3b (108902431): DnaJ homolog subfamily C member 3 [K09523]
* dnajc10 (108897617): dnaJ homolog subfamily C member 10 [K09530; EC 1.8.4.-]
* sec63 (108896827): translocation protein SEC63 [K09540]
* hspb6 (108890637): crystallin, alpha A [K09541]
* cryaa (108902548): crystallin, alpha A [K09541]
* 108894016: alpha-crystallin A chain [K09542]
* bag1 (108883280): BAG family molecular chaperone regulator 1 [K09555]
* bag2 (108892389): BCL2-associated athanogene 2 [K09556]
* 108878032: E3 ubiquitin-protein ligase CHIP isoform X1 [K09561; EC 2.3.2.27]
* stub1 (108886789): E3 ubiquitin-protein ligase CHIP [K09561; EC 2.3.2.27]
* 108891461: E3 ubiquitin-protein ligase CHIP isoform X2 [K09561; EC 2.3.2.27]
* hspbp1 (108881010): hsp70-interacting protein [K09562]
* p4hb (108884550): protein disulfide-isomerase [K09580; EC 5.3.4.1]
* 108890068: protein disulfide-isomerase A4-like [K09582; EC 5.3.4.1]
* pdia4 (108894447): protein disulfide-isomerase A4 [K09582; EC 5.3.4.1]
* pdia6 (108895956): protein disulfide-isomerase A6 isoform X1 [K09584; EC 5.3.4.1]
* lman1 (108874009): protein ERGIC-53 [K10080]
* 108891474: protein ERGIC-53 [K10080]
* lman2 (108885297): LOW QUALITY PROTEIN: vesicular integral-membrane protein VIP36 [K10082]
* edem1 (108889983): ER degradation enhancer, mannosidase alpha-like 1 [K10084]
* 108876357: ER degradation-enhancing alpha-mannosidase-like protein 2 [K10085]
* 108892159: ER degradation-enhancing alpha-mannosidase-like protein 2 [K10085]
* edem3 (108877355): ER degradation enhancer, mannosidase alpha-like 3 [K10086]
* si:ch211-282j22.3 (108879208): ER degradation enhancer, mannosidase alpha-like 3 [K10086]
* os9 (108881459): protein OS-9 [K10088]
* fbxo2 (108877518): LOW QUALITY PROTEIN: F-box only protein 2 [K10099]
* 108882148: F-box only protein 6 isoform X1 [K10100]
* 108878134: ubiquitin-conjugating enzyme E2 G1 [K10575; EC 2.3.2.23]
* ube2g1b (108879239): ubiquitin-conjugating enzyme E2G 1b [K10575; EC 2.3.2.23]
* ube2g1a (108893401): ubiquitin-conjugating enzyme E2 G1a [K10575; EC 2.3.2.23]
* ube2j1 (108901782): ubiquitin-conjugating enzyme E2 J1 [K10578; EC 2.3.2.23]
* ube4b (108876388): ubiquitin conjugation factor E4 B isoform X2 [K10597; EC 2.3.2.27]
* syvn1 (108878863): E3 ubiquitin-protein ligase synoviolin [K10601; EC 2.3.2.27]
* amfra (108872668): E3 ubiquitin-protein ligase AMFR isoform X1 [K10636; EC 2.3.2.36]
* 108876996: E3 ubiquitin-protein ligase AMFR [K10636; EC 2.3.2.36]
* 108896655: E3 ubiquitin-protein ligase MARCHF6 [K10661; EC 2.3.2.27]
* marchf6 (108902059): E3 ubiquitin-protein ligase MARCHF6 [K10661; EC 2.3.2.27]
* rnf185 (108879842): E3 ubiquitin-protein ligase RNF185 [K10666; EC 2.3.2.27]
* rnf5 (108901188): E3 ubiquitin-protein ligase RNF5 [K10666; EC 2.3.2.27]
* rad23b (108874085): UV excision repair protein RAD23 [K10839]
* rad23ab (108896953): UV excision repair protein RAD23 [K10839]
* rad23aa (108898630): UV excision repair protein RAD23 [K10839]
* ero1a (108887763): ERO1-like protein alpha [K10950; EC 1.8.4.-]
* 108885629: protein transport protein Sec61 subunit alpha-like 1 [K10956]
* 108889844: protein transport protein Sec61 subunit alpha-like 1 [K10956]
* ero1b (108874671): ERO1-like protein beta [K10976; EC 1.8.4.-]
* derl1 (108888047): Derlin-1 [K11519]
* uggt1 (108874856): LOW QUALITY PROTEIN: UDP-glucose:glycoprotein glucosyltransferase 1 [K11718; EC 2.4.1.-]
* uggt2 (108881507): UDP-glucose:glycoprotein glucosyltransferase 2 isoform X1 [K11718; EC 2.4.1.-]
* atxn3 (108892446): ataxin-3 [K11863; EC 3.4.22.-]
* sec62 (108884154): translocation protein SEC62 [K12275]
* rpn1 (108885639): dolichyl-diphosphooligosaccharide---protein glycosyltransferase subunit 1 (ribophorin I) [K12666]
* rpn2 (108886577): dolichyl-diphosphooligosaccharide---protein glycosyltransferase subunit 2 (ribophorin II) [K12667]
* dad1 (108883958): dolichyl-diphosphooligosaccharide---protein glycosyltransferase subunit DAD1/OST2 [K12668]
* ddost (108882599): dolichyl-diphosphooligosaccharide---protein glycosyltransferase subunit DDOST/WBP1 [K12670]
* 108874259: translocon-associated protein subunit alpha isoform X2 [K13249]
* 108884985: translocon-associated protein subunit alpha isoform X1 [K13249]
* 108898939: translocon-associated protein subunit alpha [K13249]
* ssr2 (108896396): translocon-associated protein subunit beta [K13250]
* ssr3 (108873782): translocon-associated protein subunit gamma [K13251]
* vcp (108878173): transitional endoplasmic reticulum ATPase [K13525]
* zgc:136908 (108885429): transitional endoplasmic reticulum ATPase [K13525]
* yod1 (108888064): ubiquitin thioesterase OTU1 [K13719; EC 3.1.2.-]
* txndc5 (108884009): thioredoxin domain-containing protein 5 [K13984; EC 5.3.4.1]
* derl3 (108881631): derlin-3 [K13989]
* ckap4 (108890228): cytoskeleton-associated protein 4 [K13999]
* rrbp1a (108877128): ribosome-binding protein 1 [K14000]
* rrbp1b (108882277): ribosome-binding protein 1 [K14000]
* sil1 (108895528): LOW QUALITY PROTEIN: nucleotide exchange factor SIL1 [K14001]
* preb (108886087): prolactin regulatory element-binding protein isoform X1 [K14003]
* sec13 (108901479): LOW QUALITY PROTEIN: protein SEC13 homolog [K14004]
* sec31a (108895482): LOW QUALITY PROTEIN: protein transport protein Sec31A [K14005]
* sec31b (108899004): LOW QUALITY PROTEIN: protein transport protein Sec31A [K14005]
* sec23b (108875696): protein transport protein Sec23B [K14006]
* sec23a (108891595): protein transport protein Sec23A isoform X1 [K14006]
* 108892659: protein transport protein Sec23A isoform X1 [K14006]
* sec24c (108882931): LOW QUALITY PROTEIN: protein transport protein Sec24C [K14007]
* sec24b (108885316): LOW QUALITY PROTEIN: protein transport protein Sec24B [K14007]
* sec24d (108892623): protein transport protein Sec24D [K14007]
* sec24a (108893595): protein transport protein Sec24A [K14007]
* erlec1 (108894534): endoplasmic reticulum lectin 1 [K14008]
* bcap31 (108879514): B-cell receptor-associated protein 31 [K14009]
* tram1 (108881807): translocating chain-associated membrane protein 1 [K14010]
* zgc:113278 (108900228): translocating chain-associated membrane protein 1 [K14010]
* nsfl1c (108884924): NSFL1 cofactor p47 [K14012]
* svip (108876726): small VCP/p97-interacting protein [K14014]
* nploc4 (108876849): nuclear protein localization protein 4 [K14015]
* ufd1l (108881692): ubiquitin fusion degradation protein 1 [K14016]
* plaa (108893000): phospholipase A-2-activating protein [K14018]
* wfs1b (108885533): wolfamin [K14020]
* wfs1a (108896423): wolfamin [K14020]
* selenos (108894184): selenoprotein S [K14025]
* sel1l (108896853): SEL1 protein [K14026]
* herpud1 (108902321): homocysteine-responsive endoplasmic reticulum-resident ubiquitin-like domain member 1 protein [K14027]
* 108875493: magnesium transporter protein 1 [K19478]
* tusc3 (108875785): tumor suppressor candidate 3 [K19478]
* man1b1b (108878392): mannosidase, alpha, class 1B, member 1b isoform X1 [K23741; EC 3.2.1.209]
* man1b1a (108889011): LOW QUALITY PROTEIN: endoplasmic reticulum mannosyl-oligosaccharide 1,2-alpha-mannosidase [K23741; EC 3.2.1.209]
* ubxn2a (108896943): UBX domain-containing protein 2A [K24349]
* ostc (108892863): oligosaccharyltransferase complex subunit OSTC [K26501]
* tmem258 (108886766): transmembrane protein 258 [K26502]
* krtcap2 (108885941): dolichyl-diphosphooligosaccharide--protein glycosyltransferase subunit KCP2 [K28202]
